Organism: Chenopodium quinoa
Source: MapMan bin assignment (MapMan store resource 546)

Genes assigned to this bin (4):
aur62001642-ra aur62010456-ra aur62020135-ra aur62030456-ra

MapMan bin: Plant reproduction > gametogenesis > male gametophyt > E3 ubiquitin protein ligase (APD)
Identifier: 28.2.2.4
Parent bin: Plant reproduction > gametogenesis > male gametophyt
